Pathway: Base excision repair - Corynebacterium tuberculostearicum
KEGG pathway ctub03410
Organism: Corynebacterium tuberculostearicum (Prokaryotes > Bacteria > Actinomycetota > Corynebacterium)
The steps and any description are KEGG's general ones. This genome's genes are matched to them by orthology.
Class: Genetic Information Processing > Replication and repair

Base excision repair (BER) is the predominant DNA damage repair pathway for the processing of small base lesions, derived from oxidation and alkylation damages. BER is normally defined as DNA repair initiated by lesion-specific DNA glycosylases and completed by either of the two sub-pathways: short-patch BER where only one nucleotide is replaced and long-patch BER where 2-13 nucleotides are replaced. Each sub-pathway of BER relies on the formation of protein complexes that assemble at the site of the DNA lesion and facilitate repair in a coordinated fashion. This process of complex formation appears to provide an increase in specificity and efficiency to the BER pathway, thereby facilitating the maintenance of genome integrity by preventing the accumulation of highly toxic repair intermediates.

Genes
nth (I6I74_06290): endonuclease III [K10773; EC 3.2.2.-, 4.2.99.18]
I6I74_10475: uracil-DNA glycosylase [K03648; EC 3.2.2.27]
I6I74_03550: A/G-specific adenine glycosylase [K03575; EC 3.2.2.31]
I6I74_05380: DNA-3-methyladenine glycosylase [K03652; EC 3.2.2.21]
mutM (I6I74_01000): bifunctional DNA-formamidopyrimidine glycosylase/DNA-(apurinic or apyrimidinic site) lyase [K10563; EC 3.2.2.23, 4.2.99.18]
I6I74_04775: Fpg/Nei family DNA glycosylase [K10563; EC 3.2.2.23, 4.2.99.18]
I6I74_08780: Fpg/Nei family DNA glycosylase [K05522; EC 3.2.2.-, 4.2.99.18]
I6I74_08945: DNA-3-methyladenine glycosylase I [K01246; EC 3.2.2.20]
xth (I6I74_03840): exodeoxyribonuclease III [K01142; EC 3.1.11.2]
I6I74_07665: endonuclease/exonuclease/phosphatase family protein [K01142; EC 3.1.11.2]
polA (I6I74_10540): DNA polymerase I [K02335; EC 2.7.7.7]
ligA (I6I74_10200): NAD-dependent DNA ligase LigA [K01972; EC 6.5.1.2]
